Polypeptide chain elongation in Plasmodium gallinaceum

Class: Protein biosynthesis. Proteins placed by automatic annotation (unreviewed entries).

Other members. Genes: EF-G (PGAL8A_00454700, A0A1J1GWX8)
